Methionine biosynthesis in Pseudohalocynthiibacter aestuariivivens RR4-35

Genome GCF_011040495.1 (Alphaproteobacteria); 8 of 10 orthologous groups present.

- ThrA, Homoserine dehydrogenase (COG0460; EC 1.1.1.3): G5B38_RS06400 (WP_165193372.1, 428 aa)
- MetA, Homoserine O-succinyltransferase (COG1897; EC 2.3.1.46): G5B38_RS01960 (WP_165192178.1, 310 aa)
- MetC, Cystathionine gamma-synthase (COG0626; EC 2.5.1.48): G5B38_RS12060 (WP_165195241.1, 393 aa), G5B38_RS13440 (WP_165195716.1, 384 aa)
- MET2, Homoserine O-acetyltransferase (COG2021; EC 2.3.1.31): G5B38_RS06730 (WP_165193471.1, 337 aa)
- MET17, O-acetylhomoserine sulfhydrylase (COG2873; EC 2.5.1.49): G5B38_RS18165 (WP_165197373.1, 425 aa)
- MetH1, Methionine synthase I (cobalamin-dependent), methyltransferase domain (COG0646; EC 2.1.1.13): G5B38_RS03610 (WP_165192468.1, 336 aa)
- MetH2, Methionine synthase I, cobalamin-binding domain (COG1410; EC 2.1.1.13): G5B38_RS00875 (WP_165191981.1, 353 aa)
- MetK, S-adenosylmethionine synthetase (COG0192; EC 2.5.1.6): G5B38_RS04470 (WP_165192704.1, 393 aa)
Not found in this genome: MetE (COG0620), MetK2 (COG1812)
